Target: A6HTX4
Organism: Rattus norvegicus (translated from human by orthology)
Identifier: A6HTX4

Regulation collected from pathway and interaction resources:
1. Tnfrsf11b (Tumor necrosis factor receptor superfamily member 11B) inhibits A6HTX4 [CellPhoneDB, HINT, HPMR, HPRD, IntAct, KEGG, NetPath, Wang; PMID 22664871, 9520411, 9568710, 12221720, 14741739]
2. Adam19 activates A6HTX4 [HPRD, Wang; PMID 12682046]
3. Akt1 (RAC-alpha serine/threonine-protein kinase) acts on A6HTX4 [HPRD, PhosphoPoint; PMID 10635328]
4. Mapk1 acts on A6HTX4 [HPRD, PhosphoPoint; PMID 10635328]
5. Mapk3 (Mitogen-activated protein kinase 3) acts on A6HTX4 [HPRD, PhosphoPoint; PMID 10635328]
6. Mapk8 acts on A6HTX4 [HPRD, PhosphoPoint; PMID 9396779]
7. Signalling regulators without a cited paper, each activates A6HTX4: A6K673, Dach1, Fgf2, Pth, Tlr3 [Wang]
8. Signalling regulators without a cited paper, each inhibits A6HTX4: Csf2, Ctla4, Il4, Tnfaip6 [Wang]; Tas1r1 [KEGG]
9. Runx2 induces transcription of A6HTX4 [CytReg, ExTRI, NTNU.Curated, SIGNOR, TFactS; PMID 11331591, 11882458, 12773122, 16283360, 16598781, 16914731, 17053039, 17967138, 18814144, 21454810]
10. Creb1 (Cyclic AMP-responsive element-binding protein 1) induces transcription of A6HTX4 [CytReg, ExTRI, GEREDB, NTNU.Curated; PMID 12364326, 15731115, 16914731, 17053039, 19880655, 23439434]
11. A6KC47 represses transcription of A6HTX4 [CytReg, ExTRI, GEREDB; PMID 12858342, 15601870, 20227497, 24616223]
12. Hsf2 induces transcription of A6HTX4 [CytReg, ExTRI, GEREDB, TRRUST, DoRothEA confidence D; PMID 14699143, 15731115, 17891780, 19556344]
13. Nfatc3 (Nuclear factor of activated T-cells, cytoplasmic 3) represses transcription of A6HTX4 [CytReg, ExTRI; PMID 19671684, 21514407, 22330139]
14. Cebpb (CCAAT/enhancer-binding protein beta) induces transcription of A6HTX4 [CytReg, ExTRI, HTRI, HTRIdb, JASPAR, DoRothEA confidence C; PMID 20225273, 25811130]
15. Egr2 (E3 SUMO-protein ligase EGR2) represses transcription of A6HTX4 [CytReg, ExTRI; PMID 22842221, 23548837]
16. Pgr induces transcription of A6HTX4 [ExTRI, KEGG, KEGG-MEDICUS, NTNU.Curated; PMID 23616122, 24014651]
17. Smad1 induces transcription of A6HTX4 [CytReg, ExTRI, GEREDB, TFactS; PMID 11139569, 17967138]
18. Sp1 (Transcription factor Sp1) represses transcription of A6HTX4 [CytReg, ExTRI; PMID 16052479, 20059964]
19. Atf2 (Cyclic AMP-dependent transcription factor ATF-2) induces transcription of A6HTX4 [CytReg; PMID 15731115]
20. Atf4 (Cyclic AMP-dependent transcription factor ATF-4) induces transcription of A6HTX4 [CytReg; PMID 25811130]
21. Dach1 inhibits (majority of sources) or activates A6HTX4 [CytReg, TRRUST, DoRothEA confidence D; PMID 17891780]
22. Esr1 represses transcription of A6HTX4 [CytReg, PAZAR, DoRothEA confidence D; PMID 11356664]
23. Klf10 represses transcription of A6HTX4 [ExTRI, NTNU.Curated; PMID 20059964]
24. Myc (Myc proto-oncogene protein) induces transcription of A6HTX4 [ExTRI, NTNU.Curated; PMID 22330139]
25. Nfya induces transcription of A6HTX4 [CytReg; PMID 15601870]
26. Nfyb induces transcription of A6HTX4 [CytReg; PMID 15601870]
27. Nfyc (Nuclear transcription factor Y subunit gamma) represses transcription of A6HTX4 [CytReg; PMID 15601870]
28. Notch1 (Neurogenic locus notch homolog protein 1) induces transcription of A6HTX4 [TFactS; PMID 12411305]
29. Rbpj induces transcription of A6HTX4 [TFactS; PMID 12411305]
30. Rxra induces transcription of A6HTX4 [CytReg; PMID 12858342]
31. Sox5 (Transcription factor SOX-5) induces transcription of A6HTX4 [CytReg; PMID 27550416]
32. Sp3 represses transcription of A6HTX4 [CytReg, ExTRI; PMID 16052479]
33. Binding partners, no direction known: A0A0G2K331 [KEGG]; A6HTX4 [HPRD, NetPath; PMID 10635328, 14741739, 20483727, 9520411, 9568710]